Lactococcus garvieae Pa-2

Carbohydrate-active enzymes of this genome, by CAZy family (locus or protein name [GenBank protein]).
Taxonomy ID: 1363
Lineage: cellular organisms; Bacteria; Bacillati; Bacillota; Bacilli; Lactobacillales; Streptococcaceae; Lactococcus
Glycoside Hydrolases (GH) in 41 proteins; GlycosylTransferases (GT) in 33 proteins; Carbohydrate Esterases (CE) in 3 proteins; Auxiliary Activitys (AA) in 1 proteins; Carbohydrate-Binding Modules (CBM) in 8 proteins

GH1
  PWF74_01645 [WEA14220.1]
  PWF74_10670 (LacG) [WEA15035.1]
  PWF74_08300 [WEA13509.1]
  PWF74_07910 [WEA13435.1]
  PWF74_00415 [WEA13981.1]
  PWF74_07915 [WEA13436.1]
  PWF74_03295 [WEA14545.1]
  PWF74_00410 [WEA13980.1]
  PWF74_03905 [WEA14663.1]
GH13
  PWF74_03405 [WEA14565.1]
  PWF74_02130 [WEA14315.1]
  PWF74_01780 [WEA14247.1]
  PWF74_05765 [WEA13051.1]
  PWF74_05365 (TreC) [WEA12973.1]
GH18
  PWF74_03900 [WEA14662.1]
GH18+CBM5
  PWF74_04270 [WEA14728.1]
GH20
  PWF74_06790 [WEA13241.1]
GH23
  PWF74_06930 [WEA13268.1]
GH25
  PWF74_10160 [WEA13832.1]
  PWF74_02685 [WEA14425.1]
GH25+CBM50+CBM50
  PWF74_05010 [WEA14869.1]
  PWF74_01255 [WEA14142.1]
GH35
  PWF74_06405 [WEA13170.1]
GH38
  PWF74_02125 [WEA14314.1]
  PWF74_03890 [WEA14660.1]
GH65
  PWF74_01785 [WEA14248.1]
GH73
  PWF74_04560 [WEA14782.1]
  PWF74_02695 [WEA14427.1]
  PWF74_07900 [WEA13433.1]
GH73+CBM50+CBM50
  PWF74_00605 [WEA14016.1]
GH88
  PWF74_06410 [WEA14944.1]
GH125
  PWF74_03895 [WEA14661.1]
GH130
  PWF74_03420 [WEA14568.1]
GH154
  PWF74_06370 [WEA13164.1]
GH170
  PWF74_03620 [WEA14608.1]
  PWF74_02055 [WEA14300.1]
GHnc
  PWF74_05340 (fragment) [WEA12968.1]
  PWF74_03555 [WEA14595.1]
GT2
  PWF74_10140 [WEA13828.1]
  PWF74_10060 [WEA13812.1]
  PWF74_10100 [WEA13820.1]
  PWF74_07360 [WEA13345.1]
  PWF74_03700 [WEA14623.1]
  PWF74_01885 [WEA14268.1]
  PWF74_09115 [WEA13651.1]
  PWF74_10135 [WEA13827.1]
  PWF74_05680 [WEA13035.1]
  PWF74_07675 [WEA13389.1]
  PWF74_06735 [WEA13230.1]
GT2+GT4
  PWF74_10085 [WEA13817.1]
GT4
  PWF74_04660 (GtfA) [WEA14802.1]
  PWF74_10125 [WEA13825.1]
  PWF74_10055 [WEA13811.1]
  PWF74_10090 [WEA13818.1]
  PWF74_08825 [WEA13598.1]
  PWF74_08820 [WEA13597.1]
GT5
  PWF74_06545 (GlgA) [WEA13194.1]
GT8
  PWF74_04655 (GtfB) [WEA14801.1]
GT28
  PWF74_01455 (MurG) [WEA14182.1]
GT35
  PWF74_06540 [WEA13193.1]
GT51
  PWF74_00235 [WEA13945.1]
  PWF74_00615 [WEA14018.1]
  PWF74_10215 [WEA13840.1]
  PWF74_00445 [WEA13986.1]
GT108
  PWF74_03410 [WEA14566.1]
GT113
  PWF74_04665 [WEA14803.1]
GT119
  PWF74_00755 [WEA14043.1]
  PWF74_02345 [WEA14357.1]
GTnc
  PWF74_10095 [WEA13819.1]
  PWF74_06730 (WecB) [WEA13229.1]
CE4
  PWF74_06810 [WEA13245.1]
CE9
  PWF74_06635 (NagA) [WEA13210.1]
  PWF74_02495 (NagA) [WEA14387.1]
AA10
  PWF74_04275 [WEA14729.1]
CBM34+GH13
  PWF74_01775 [WEA14246.1]
  PWF74_06535 [WEA13192.1]
CBM48+GH13
  PWF74_08845 [WEA13602.1]
CBM50
  PWF74_05690 [WEA13037.1]